N(7)-methylguanine-tRNA biosynthesis in Bacillus salacetis

Class: tRNA modification. Proteins placed by automatic annotation (unreviewed entries).

Member: tRNA (guanine(46)-N(7))-methyltransferase (EC 2.1.1.33). Genes: trmB (D3H55_07360, A0A3A1R315)
  guanosine(46) in tRNA + S-adenosyl-L-methionine = N(7)-methylguanosine(46) in tRNA + S-adenosyl-L-homocysteine [RHEA:42708]
